A KEGG organism pathway
Organism: Hyaena hyaena (striped hyena) (Eukaryotes > Animals > Mammals > Carnivora)
Derived from the reference map by orthology, which does not show that the pathway is active here.

[Interactions and regulation (reference wiring, genes placed by orthology)]
* PRNP changes state to PRNP.
* PRNP binds NCAM1/NCAM2 and LAMC1.
* PRNP activates STIP1/120248000 [STIP1] and FYN.
* PRNP indirectly activates SOD1.
* PRNP indirectly inhibits BAX.
* STIP1/120248000 [STIP1] activates 3',5'-Cyclic AMP.
* 3',5'-Cyclic AMP activates PRKACB/PRKACA.
* PRNP binds HSPA5.
* Calcium cation activates PPP3CA group (PPP3CA, PPP3CB, PPP3CC, PPP3R2, PPP3R1).
* PPP3CA group activates BAD by dephosphorylation.
* PRNP inhibits HSPA5.
* PRNP indirectly activates RYR1/RYR2/RYR3 and ITPR1/ITPR2/ITPR3.
* HSPA5 inhibits EIF2AK3.
* EIF2AK3 activates EIF2S1.
* EIF2S1 activates ATF4.
* ATF4 induces expression of DDIT3.
* 120246764 [CASP12] activates CASP3.
* PRNP inhibits CACNA1B group (CACNA1B, CACNA1C, CACNA1D, CACNA1F, CACNA1S).
* PRNP inhibits the complex of PSMA6 group (PSMA6, PSMA2, PSMA4, PSMA8, PSMA7, PSMA5, PSMA1, PSMA3, PSMB6, PSMB7, PSMB3, PSMB2, PSMB5, PSMB1, PSMB4, 120239594 [PSMA6], 120224156 [PSMA2], 120248115 [PSMA2], 120223772 [PSMA1]) + PSMC2 group (PSMC2, PSMC1, PSMC4, PSMC6, PSMC3, PSMC5, PSMD2, PSMD1, PSMD3, PSMD9, PSMD12, PSMD11, PSMD6, PSMD7, PSMD13, PSMD4, PSMD14, PSMD8, ADRM1, SEM1, 120219760 [PSMC1], 120221742 [PSMC1], 120236583 [PSMC1], 120248557 [PSMC1], 120249015 [PSMD12]).
* APAF1 activates CASP9.
* CASP9 activates CASP3.
* 120221184 [CYC] group (120221184 [CYC], 120221556 [CYC], 120224242 [CYC], 120230330 [CYC], 120231297 [CYC], 120232774 [CYC], 120233433 [CYC], 120236951 [CYC], 120247050 [CYC]) activates CASP9.
* PRNP changes state to PRNP.
* PRNP changes state to PRNP.
* PRNP indirectly activates NOTCH1.
* PRNP activates CAV1/CAV2/CAV3.
* CAV1/CAV2/CAV3 activates FYN.
* FYN activates PIK3CB group (PIK3CB, PIK3CD, PIK3CA, PIK3R1, PIK3R2, 120247089 [PIK3R1_2_3]).
* PIK3CB group activates PRKCD.
* PRKCD activates the complex of CYBB + 120228254 [CYBA] + NCF1 + NCF2 + RAC1/RAC2 + NCF4.
* The complex of CYBB + 120228254 [CYBA] + NCF1 + NCF2 + RAC1/RAC2 + NCF4 activates MAPK1/MAPK3.
* The complex of CYBB + 120228254 [CYBA] + NCF1 + NCF2 + RAC1/RAC2 + NCF4 activates Hydrogen peroxide/Superoxide.
* MAPK1/MAPK3 activates CREB1 group (CREB1, ATF2, ATF4, CREB3, CREB3L4, CREB3L1, CREB3L2, CREB3L3, CREB5, ATF6B).
* CREB1 group induces expression of EGR1.
* EGR1 induces expression of CCL5.
* PRNP activates GSK3B and CSNK2A2/CSNK2A1/CSNK2B.
* CSNK2A2/CSNK2A1/CSNK2B inhibits KIF5C group (KIF5C, KIF5B, KIF5A, KLC4, KLC2, KLC3, KLC1) by phosphorylation.
* GSK3B inhibits KIF5C group by phosphorylation.

[Genes]
* SDHA (120235617): succinate dehydrogenase [ubiquinone] flavoprotein subunit, mitochondrial isoform X1 [K00234; EC 1.3.5.1]
* SDHB (120229786): succinate dehydrogenase [ubiquinone] iron-sulfur subunit, mitochondrial [K00235; EC 1.3.5.1]
* SDHC (120241373): succinate dehydrogenase cytochrome b560 subunit, mitochondrial [K00236]
* SDHD (120229885): succinate dehydrogenase [ubiquinone] cytochrome b small subunit, mitochondrial isoform X1 [K00237]
* 120227495: ubiquinol-cytochrome c reductase iron-sulfur subunit [K00411; EC 7.1.1.8]
* CYTB (14842167): cytochrome b [K00412]
* 120246568: ubiquinol-cytochrome c reductase cytochrome c1 subunit [K00413]
* 120229346: cytochrome b-c1 complex subunit 1, mitochondrial isoform X1 [K00414]
* 120233254: cytochrome b-c1 complex subunit 2, mitochondrial [K00415]
* 120247058: ubiquinol-cytochrome c reductase subunit 6 [K00416]
* 120246122: ubiquinol-cytochrome c reductase subunit 7 [K00417]
* 120223327: ubiquinol-cytochrome c reductase subunit 8 [K00418]
* 120227835: ubiquinol-cytochrome c reductase subunit 9 [K00419]
* 120242364: ubiquinol-cytochrome c reductase subunit 10 [K00420]
* PIK3CB (120220979): phosphatidylinositol 4,5-bisphosphate 3-kinase catalytic subunit beta isoform [K00922; EC 2.7.1.153]
* PIK3CD (120233608): phosphatidylinositol 4,5-bisphosphate 3-kinase catalytic subunit delta isoform isoform X1 [K00922; EC 2.7.1.153]
* PIK3CA (120246696): phosphatidylinositol 4,5-bisphosphate 3-kinase catalytic subunit alpha isoform [K00922; EC 2.7.1.153]
* APAF1 (120225026): apoptotic protease-activating factor 1 isoform X1 [K02084]
* ATP8 (14842159): ATP synthase F0 subunit 8 [K02125]
* ATP6 (14842160): ATP synthase F0 subunit 6 [K02126]
* ATP5PB (120223478): ATP synthase F(0) complex subunit B1, mitochondrial [K02127]
* ATP5MC1 (120228996): ATP synthase F(0) complex subunit C1, mitochondrial [K02128]
* 120238005: F-type H+-transporting ATPase subunit c [K02128]
* ATP5MC3 (120243895): ATP synthase F(0) complex subunit C3, mitochondrial [K02128]
* ATP5MC2 (120247271): ATP synthase F(0) complex subunit C2, mitochondrial isoform X1 [K02128]
* ATP5PF (120235124): ATP synthase-coupling factor 6, mitochondrial [K02131]
* ATP5F1A (120229678): ATP synthase subunit alpha, mitochondrial [K02132]
* ATP5F1B (120219943): ATP synthase subunit beta, mitochondrial [K02133; EC 7.1.2.2]
* ATP5F1D (120242389): ATP synthase subunit delta, mitochondrial [K02134]
* ATP5F1E (120234847): ATP synthase subunit epsilon, mitochondrial [K02135]
* 120241345: F-type H+-transporting ATPase subunit epsilon [K02135]
* ATP5F1C (120219789): ATP synthase subunit gamma, mitochondrial isoform X1 [K02136]
* ATP5PO (120230109): ATP synthase subunit O, mitochondrial [K02137]
* 120246335: F-type H+-transporting ATPase subunit O [K02137]
* ATP5PD (120228146): ATP synthase subunit d, mitochondrial [K02138]
* BAD (120240137): bcl2-associated agonist of cell death [K02158]
* BAX (120243716): apoptosis regulator BAX isoform X1 [K02159]
* CASP3 (120246375): caspase-3 isoform X1 [K02187; EC 3.4.22.56]
* COX1 (14842157): cytochrome c oxidase subunit I [K02256; EC 7.1.1.9]
* COX2 (14842158): cytochrome c oxidase subunit II [K02261]
* COX3 (14842161): cytochrome c oxidase subunit III [K02262]
* 120228268: cytochrome c oxidase subunit 4 [K02263]
* 120235443: cytochrome c oxidase subunit 4 [K02263]
* 120221692: cytochrome c oxidase subunit 5a [K02264]
* 120235715: cytochrome c oxidase subunit 5a [K02264]
* 120232002: cytochrome c oxidase subunit 5b [K02265]
* 120235655: cytochrome c oxidase subunit 6a [K02266]
* 120238467: cytochrome c oxidase subunit 6a [K02266]
* 120239753: cytochrome c oxidase subunit 6b [K02267]
* 120243461: cytochrome c oxidase subunit 6b [K02267]
* 120220913: cytochrome c oxidase subunit 6c [K02268]
* 120234592: cytochrome c oxidase subunit 6c [K02268]
* 120221558: cytochrome c oxidase subunit 7a [K02270]
* COX7A2L (120231522): cytochrome c oxidase subunit 7a [K02270]
* 120234467: cytochrome c oxidase subunit 7a [K02270]
* 120240920: cytochrome c oxidase subunit 7a [K02270]
* 120243500: cytochrome c oxidase subunit 7a [K02270]
* 120220950: cytochrome c oxidase subunit 7b [K02271]
* 120224488: cytochrome c oxidase subunit 7b [K02271]
* 120234430: cytochrome c oxidase subunit 7b [K02271]
* 120224592: cytochrome c oxidase subunit 7c [K02272]
* 120236424: cytochrome c oxidase subunit 7c [K02272]
* 120249178: cytochrome c oxidase subunit 8 [K02273]
* NOTCH1 (120221947): neurogenic locus notch homolog protein 1 isoform X1 [K02599]
* PIK3R1 (120219997): phosphatidylinositol 3-kinase regulatory subunit alpha isoform X1 [K02649]
* PIK3R2 (120239233): phosphatidylinositol 3-kinase regulatory subunit beta [K02649]
* 120247089: phosphoinositide-3-kinase regulatory subunit alpha/beta/delta [K02649]
* 120223772: proteasome subunit alpha type-1-like [K02725; EC 3.4.25.1]
* PSMA1 (120244992): proteasome subunit alpha type-1 [K02725; EC 3.4.25.1]
* 120224156: proteasome subunit alpha type-2-like [K02726; EC 3.4.25.1]
* PSMA2 (120235593): proteasome subunit alpha type-2 [K02726; EC 3.4.25.1]
* 120248115: proteasome subunit alpha type-2-like [K02726; EC 3.4.25.1]
* PSMA3 (120221345): proteasome subunit alpha type-3 isoform X1 [K02727; EC 3.4.25.1]
* PSMA4 (120220105): proteasome subunit alpha type-4 [K02728; EC 3.4.25.1]
* PSMA5 (120244524): proteasome subunit alpha type-5 [K02729; EC 3.4.25.1]
* 120239594: LOW QUALITY PROTEIN: proteasome subunit alpha type-6-like [K02730; EC 3.4.25.1]
* PSMA6 (120248608): proteasome subunit alpha type-6 [K02730; EC 3.4.25.1]
* PSMA8 (120220822): proteasome subunit alpha-type 8 [K02731; EC 3.4.25.1]
* PSMA7 (120234988): proteasome subunit alpha type-7 [K02731; EC 3.4.25.1]
* PSMB1 (120226024): proteasome subunit beta type-1 [K02732; EC 3.4.25.1]
* PSMB2 (120244900): proteasome subunit beta type-2 [K02734; EC 3.4.25.1]
* PSMB3 (120229149): proteasome subunit beta type-3 [K02735; EC 3.4.25.1]
* PSMB4 (120241295): proteasome subunit beta type-4 [K02736; EC 3.4.25.1]
* PSMB5 (120240503): proteasome subunit beta type-5 [K02737; EC 3.4.25.1]
* PSMB6 (120226693): proteasome subunit beta type-6 [K02738; EC 3.4.25.1]
* PSMB7 (120236315): proteasome subunit beta type-7 [K02739; EC 3.4.25.1]
* PSMD2 (120238111): 26S proteasome non-ATPase regulatory subunit 2 [K03028]
* PSMD4 (120241304): 26S proteasome non-ATPase regulatory subunit 4 [K03029]
* PSMD14 (120246116): 26S proteasome non-ATPase regulatory subunit 14 isoform X1 [K03030]
* PSMD8 (120220629): 26S proteasome non-ATPase regulatory subunit 8 [K03031]
* PSMD1 (120233353): 26S proteasome non-ATPase regulatory subunit 1 [K03032]
* PSMD3 (120229077): 26S proteasome non-ATPase regulatory subunit 3 [K03033]
* PSMD12 (120234192): 26S proteasome non-ATPase regulatory subunit 12 [K03035]
* 120249015: 26S proteasome regulatory subunit N5 [K03035]
* PSMD11 (120245843): 26S proteasome non-ATPase regulatory subunit 11 [K03036]
* PSMD6 (120236954): 26S proteasome non-ATPase regulatory subunit 6 [K03037]
* PSMD7 (120225099): 26S proteasome non-ATPase regulatory subunit 7 [K03038]
* PSMD13 (120223420): 26S proteasome non-ATPase regulatory subunit 13 [K03039]
* PSMC2 (120236351): 26S proteasome regulatory subunit 7 [K03061]
* 120219760: 26S proteasome regulatory subunit T2 [K03062]
* 120221742: 26S proteasome regulatory subunit T2 [K03062]
* PSMC1 (120232093): 26S proteasome regulatory subunit 4 [K03062]
* 120236583: 26S proteasome regulatory subunit T2 [K03062]
* 120248557: 26S proteasome regulatory subunit T2 [K03062]
* PSMC4 (120243615): 26S proteasome regulatory subunit 6B [K03063]
* PSMC6 (120237268): 26S proteasome regulatory subunit 10B isoform X1 [K03064]
* PSMC3 (120228452): 26S proteasome regulatory subunit 6A [K03065]
* PSMC5 (120234188): 26S proteasome regulatory subunit 8 isoform X1 [K03066]
* GSK3B (120242922): glycogen synthase kinase-3 beta isoform X1 [K03083; EC 2.7.11.26]
* CSNK2A2 (120232125): casein kinase II subunit alpha' [K03097; EC 2.7.11.1]
* CSNK2A1 (120235394): casein kinase II subunit alpha isoform X1 [K03097; EC 2.7.11.1]
* CSNK2B (120221884): casein kinase II subunit beta isoform X1 [K03115]
* TNF (120221913): tumor necrosis factor [K03156]
* EIF2S1 (120237420): eukaryotic translation initiation factor 2 subunit 1 [K03237]
* HSPA8 (120220580): heat shock cognate 71 kDa protein [K03283]
* 120221892: heat shock 70 kDa protein 1-like [K03283]
* 120221893: heat shock 70 kDa protein 1 [K03283]
* 120221952: heat shock cognate 71 kDa protein-like [K03283]
* 120227766: heat shock 70 kDa protein 1 [K03283]
* 120240081: heat shock cognate 71 kDa protein-like [K03283]
* HSPA6 (120241045): heat shock 70 kDa protein 6 [K03283]
* 120249032: heat shock cognate 71 kDa protein-like [K03283]
* ND1 (14842168): NADH dehydrogenase subunit 1 [K03878; EC 7.1.1.2]
* ND2 (14842156): NADH dehydrogenase subunit 2 [K03879; EC 7.1.1.2]
* ND3 (14842162): NADH dehydrogenase subunit 3 [K03880; EC 7.1.1.2]
* ND4 (14842164): NADH dehydrogenase subunit 4 [K03881; EC 7.1.1.2]
* ND4L (14842163): NADH dehydrogenase subunit 4L [K03882; EC 7.1.1.2]
* ND5 (14842165): NADH dehydrogenase subunit 5 [K03883; EC 7.1.1.2]
* ND6 (14842166): NADH dehydrogenase subunit 6 [K03884; EC 7.1.1.2]
* NDUFS1 (120220816): NADH-ubiquinone oxidoreductase 75 kDa subunit, mitochondrial [K03934; EC 7.1.1.2]
* NDUFS2 (120241398): NADH dehydrogenase [ubiquinone] iron-sulfur protein 2, mitochondrial [K03935; EC 7.1.1.2]
* NDUFS3 (120228405): NADH dehydrogenase [ubiquinone] iron-sulfur protein 3, mitochondrial [K03936; EC 7.1.1.2]
* NDUFS4 (120248047): NADH dehydrogenase [ubiquinone] iron-sulfur protein 4, mitochondrial [K03937]
* NDUFS5 (120239902): NADH dehydrogenase [ubiquinone] iron-sulfur protein 5 [K03938]
* NDUFS6 (120235623): NADH dehydrogenase [ubiquinone] iron-sulfur protein 6, mitochondrial [K03939]
* NDUFS7 (120242359): NADH dehydrogenase [ubiquinone] iron-sulfur protein 7, mitochondrial isoform X1 [K03940; EC 7.1.1.2]
* NDUFS8 (120233938): NADH dehydrogenase [ubiquinone] iron-sulfur protein 8, mitochondrial [K03941; EC 7.1.1.2]
* NDUFV1 (120233944): NADH dehydrogenase [ubiquinone] flavoprotein 1, mitochondrial [K03942; EC 7.1.1.2]
* NDUFV2 (120221592): NADH dehydrogenase [ubiquinone] flavoprotein 2, mitochondrial [K03943; EC 7.1.1.2]
* NDUFV3 (120240692): NADH dehydrogenase [ubiquinone] flavoprotein 3, mitochondrial isoform X1 [K03944]
* NDUFA1 (120222145): NADH dehydrogenase [ubiquinone] 1 alpha subcomplex subunit 1 [K03945]
* 120228004: NADH dehydrogenase (ubiquinone) 1 alpha subcomplex subunit 1 [K03945]
* 120238465: NADH dehydrogenase (ubiquinone) 1 alpha subcomplex subunit 1 [K03945]
* 120245638: NADH dehydrogenase (ubiquinone) 1 alpha subcomplex subunit 1 [K03945]
* NDUFA2 (120245620): NADH dehydrogenase [ubiquinone] 1 alpha subcomplex subunit 2 [K03946]
* 120231292: NADH dehydrogenase (ubiquinone) 1 alpha subcomplex subunit 3 [K03947]
* COXFA4 (120219761): cytochrome c oxidase subunit NDUFA4 [K03948]
* COXFA4L2 (120224879): NADH dehydrogenase [ubiquinone] 1 alpha subcomplex subunit 4-like 2 [K03948]
* 120240629: NADH dehydrogenase (ubiquinone) 1 alpha subcomplex subunit 4 [K03948]
* NDUFA5 (120236742): NADH dehydrogenase [ubiquinone] 1 alpha subcomplex subunit 5 [K03949]
* 120244386: NADH dehydrogenase (ubiquinone) 1 alpha subcomplex subunit 5 [K03949]
* NDUFA6 (120233484): NADH dehydrogenase [ubiquinone] 1 alpha subcomplex subunit 6 [K03950]
* NDUFA7 (120244845): NADH dehydrogenase [ubiquinone] 1 alpha subcomplex subunit 7 [K03951]
* NDUFA8 (120233435): NADH dehydrogenase [ubiquinone] 1 alpha subcomplex subunit 8 [K03952]
* NDUFA9 (120247737): NADH dehydrogenase [ubiquinone] 1 alpha subcomplex subunit 9, mitochondrial [K03953]
* NDUFA10 (120229517): NADH dehydrogenase [ubiquinone] 1 alpha subcomplex subunit 10, mitochondrial isoform X1 [K03954]
* NDUFAB1 (120233275): acyl carrier protein, mitochondrial [K03955]
* NDUFA11 (120223308): NADH dehydrogenase [ubiquinone] 1 alpha subcomplex subunit 11 [K03956]
* NDUFB1 (120232078): NADH dehydrogenase [ubiquinone] 1 beta subcomplex subunit 1 [K03957]
* NDUFB2 (120232946): NADH dehydrogenase [ubiquinone] 1 beta subcomplex subunit 2, mitochondrial isoform X1 [K03958]
* NDUFB3 (120220679): NADH dehydrogenase [ubiquinone] 1 beta subcomplex subunit 3 isoform X1 [K03959]
* 120225145: NADH dehydrogenase (ubiquinone) 1 beta subcomplex subunit 3 [K03959]
* NDUFB4 (120242909): NADH dehydrogenase [ubiquinone] 1 beta subcomplex subunit 4 [K03960]
* 120221486: NADH dehydrogenase (ubiquinone) 1 beta subcomplex subunit 5 [K03961]
* NDUFB5 (120246685): NADH dehydrogenase [ubiquinone] 1 beta subcomplex subunit 5, mitochondrial [K03961]
* NDUFB6 (120241750): NADH dehydrogenase [ubiquinone] 1 beta subcomplex subunit 6 [K03962]
* NDUFB7 (120245261): NADH dehydrogenase [ubiquinone] 1 beta subcomplex subunit 7 [K03963]
* NDUFB8 (120243184): NADH dehydrogenase [ubiquinone] 1 beta subcomplex subunit 8, mitochondrial isoform X1 [K03964]
* NDUFB9 (120231769): NADH dehydrogenase [ubiquinone] 1 beta subcomplex subunit 9 [K03965]
* NDUFB10 (120241508): NADH dehydrogenase [ubiquinone] 1 beta subcomplex subunit 10 [K03966]
* NDUFC1 (120243116): NADH dehydrogenase [ubiquinone] 1 subunit C1, mitochondrial [K03967]
* NDUFC2 (120229574): NADH dehydrogenase [ubiquinone] 1 subunit C2 [K03968]
* C1QA (120230615): complement C1q subcomponent subunit A [K03986]
* C1QB (120230960): complement C1q subcomponent subunit B [K03987]
* C1QC (120230930): complement C1q subcomponent subunit C [K03988]
* C5 (120233401): complement C5 [K03994]
* 120233403: complement C5-like [K03994]
* C6 (120239772): complement component C6 [K03995]
* C7 (120239794): complement component C7 [K03996]
* C8A (120235666): complement component C8 alpha chain [K03997]
* C8B (120235446): complement component C8 beta chain [K03998]
* C8G (120226448): complement component C8 gamma chain [K03999]
* C9 (120239785): complement component C9 [K04000]
* PRKACB (120241649): cAMP-dependent protein kinase catalytic subunit beta isoform X1 [K04345; EC 2.7.11.11]
* PRKACA (120245321): cAMP-dependent protein kinase catalytic subunit alpha isoform X1 [K04345; EC 2.7.11.11]
* PPP3CA (120225617): serine/threonine-protein phosphatase 2B catalytic subunit alpha isoform [K04348; EC 3.1.3.16]
* PPP3CB (120233735): serine/threonine-protein phosphatase 2B catalytic subunit beta isoform isoform X1 [K04348; EC 3.1.3.16]
* PPP3CC (120239494): serine/threonine-protein phosphatase 2B catalytic subunit gamma isoform isoform X1 [K04348; EC 3.1.3.16]
* MAPK1 (120238830): mitogen-activated protein kinase 1 isoform X1 [K04371; EC 2.7.11.24]
* MAPK3 (120242212): mitogen-activated protein kinase 3 isoform X1 [K04371; EC 2.7.11.24]
* ATF4 (120235229): cyclic AMP-dependent transcription factor ATF-4 [K04374]
* IL1A (120231610): interleukin-1 alpha [K04383]
* RAC1 (120227958): ras-related C3 botulinum toxin substrate 1 isoform X1 [K04392]
* CASP9 (120229837): caspase-9 isoform X1 [K04399; EC 3.4.22.62]
* MAPK8 (120232781): mitogen-activated protein kinase 8 isoform X1 [K04440; EC 2.7.11.24]
* MAPK10 (120244180): mitogen-activated protein kinase 10 isoform X1 [K04440; EC 2.7.11.24]
* MAPK9 (120245677): mitogen-activated protein kinase 9 isoform X1 [K04440; EC 2.7.11.24]
* MAPK14 (120233796): mitogen-activated protein kinase 14 isoform X1 [K04441; EC 2.7.11.24]
* MAPK13 (120233829): mitogen-activated protein kinase 13 [K04441; EC 2.7.11.24]
* MAPK12 (120234701): mitogen-activated protein kinase 12 [K04441; EC 2.7.11.24]
* MAPK11 (120235253): mitogen-activated protein kinase 11 [K04441; EC 2.7.11.24]
* ATF2 (120243894): cyclic AMP-dependent transcription factor ATF-2 isoform X1 [K04450]
* DDIT3 (120248009): DNA damage-inducible transcript 3 protein [K04452]
* IL1B (120231517): interleukin-1 beta [K04519]
* SOD1 (120229702): superoxide dismutase [Cu-Zn] [K04565; EC 1.15.1.1]
* 120246764: caspase-12-like [K04741; EC 3.4.22.-]
* CACNA1B (120222772): voltage-dependent N-type calcium channel subunit alpha-1B [K04849]
* CACNA1C (120243774): voltage-dependent L-type calcium channel subunit alpha-1C [K04850]
* CACNA1D (120239388): voltage-dependent L-type calcium channel subunit alpha-1D isoform X1 [K04851]
* CACNA1F (120221013): voltage-dependent L-type calcium channel subunit alpha-1F [K04853]
* CACNA1S (120228884): voltage-dependent L-type calcium channel subunit alpha-1S [K04857]
* ITPR1 (120237135): inositol 1,4,5-trisphosphate receptor type 1 isoform X1 [K04958]
* ITPR2 (120237482): inositol 1,4,5-trisphosphate receptor type 2 isoform X1 [K04959]
* ITPR3 (120238181): inositol 1,4,5-trisphosphate receptor type 3 isoform X1 [K04960]
* RYR1 (120220611): ryanodine receptor 1 isoform X1 [K04961]
* RYR2 (120246717): ryanodine receptor 2 [K04962]
* RYR3 (120241877): ryanodine receptor 3 [K04963]
* GRIN1 (120222782): glutamate receptor ionotropic, NMDA 1 isoform X1 [K05208]
* GRIN2A (120239836): glutamate receptor ionotropic, NMDA 2A [K05209]
* GRIN2B (120236891): glutamate receptor ionotropic, NMDA 2B [K05210]
* GRIN2C (120228230): glutamate receptor ionotropic, NMDA 2C isoform X1 [K05211]
* GRIN2D (120240145): glutamate receptor ionotropic, NMDA 2D [K05212]
* GRIN3A (120220963): glutamate receptor ionotropic, NMDA 3A [K05213]
* GRIN3B (120242306): LOW QUALITY PROTEIN: glutamate receptor ionotropic, NMDA 3B [K05214]
* IL6 (120236228): interleukin-6 isoform X1 [K05405]
* PRNP (120226386): major prion protein [K05634]
* LAMC1 (120245832): laminin subunit gamma-1 [K05635]
* FYN (120245246): tyrosine-protein kinase Fyn isoform X1 [K05703; EC 2.7.10.2]
* VDAC1 (120238512): voltage-dependent anion-selective channel protein 1 [K05862]
* SLC25A5 (120222124): ADP/ATP translocase 2 [K05863]
* SLC25A6 (120240573): ADP/ATP translocase 3 [K05863]
* SLC25A4 (120246386): ADP/ATP translocase 1 [K05863]
* SLC25A31 (120248075): ADP/ATP translocase 4 [K05863]
* CREB1 (120220409): cyclic AMP-responsive element-binding protein 1 isoform X1 [K05870]
* PRKCD (120239415): protein kinase C delta type [K06068; EC 2.7.11.13]
* PPP3R2 (120220964): calcineurin subunit B type 2 [K06268]
* PPP3R1 (120236651): calcineurin subunit B type 1 [K06268]
* CAV1 (120223824): caveolin-1 isoform X1 [K06278]
* NCAM1 (120229874): neural cell adhesion molecule [K06491]
* NCAM2 (120242964): neural cell adhesion molecule [K06491]
* ADRM1 (120234954): proteasomal ubiquitin receptor ADRM1 [K06691]
* PSMD9 (120228877): 26S proteasome non-ATPase regulatory subunit 9 [K06693]
* 120223012: tubulin alpha-1B chain-like isoform X1 [K07374]
* 120227184: tubulin alpha-1C chain-like [K07374]
* 120227526: tubulin alpha-4A chain [K07374]
* 120227529: tubulin alpha chain [K07374]
* 120228924: tubulin alpha-8 chain [K07374]
* TUBAL3 (120237180): tubulin alpha chain-like 3 isoform X1 [K07374]
* 120237885: tubulin alpha-1B chain [K07374]
* 120237886: tubulin alpha-1C chain [K07374]
* 120238803: tubulin alpha-3 chain-like [K07374]
* 120238829: tubulin alpha-3 chain [K07374]
* TUBA8 (120243772): tubulin alpha-8 chain [K07374]
* TUBB6 (120220197): tubulin beta-6 chain isoform X1 [K07375]
* TUBB (120222655): tubulin beta chain [K07375]
* TUBB4B (120222766): tubulin beta-4B chain [K07375]
* TUBB4A (120223296): tubulin beta-4A chain [K07375]
* TUBB3 (120229069): tubulin beta-3 chain [K07375]
* TUBB1 (120234871): tubulin beta-1 chain isoform X1 [K07375]
* TUBB2A (120241436): tubulin beta-2A chain isoform X1 [K07375]
* RAC2 (120241186): ras-related C3 botulinum toxin substrate 2 [K07860]
* 120228254: cytochrome b-245, alpha polypeptide [K08009]
* NCF2 (120245835): neutrophil cytosolic factor 2 [K08010]
* NCF1 (120247351): neutrophil cytosolic factor 1 [K08011]
* NCF4 (120241185): neutrophil cytosolic factor 4 [K08012]
* 120221184: cytochrome c [K08738]
* 120221556: cytochrome c [K08738]
* 120224242: cytochrome c [K08738]
* 120230330: cytochrome c [K08738]
* 120231297: cytochrome c [K08738]
* 120232774: cytochrome c [K08738]
* 120233433: cytochrome c [K08738]
* 120236951: cytochrome c [K08738]
* 120247050: cytochrome c [K08738]
* EIF2AK3 (120245547): eukaryotic translation initiation factor 2-alpha kinase 3 [K08860; EC 2.7.11.1]
* CREB5 (120230339): cyclic AMP-responsive element-binding protein 5 isoform X1 [K09047]
* CREB3 (120221289): cyclic AMP-responsive element-binding protein 3 isoform X1 [K09048]
* CREB3L4 (120221513): cyclic AMP-responsive element-binding protein 3-like protein 4 isoform X1 [K09048]
* CREB3L1 (120228497): cyclic AMP-responsive element-binding protein 3-like protein 1 [K09048]
* CREB3L2 (120232978): cyclic AMP-responsive element-binding protein 3-like protein 2 [K09048]
* CREB3L3 (120242085): cyclic AMP-responsive element-binding protein 3-like protein 3 [K09048]
* ATF6B (120221927): cyclic AMP-dependent transcription factor ATF-6 beta isoform X1 [K09049]
* EGR1 (120220760): early growth response protein 1 [K09203]
* HSPA5 (120236301): endoplasmic reticulum chaperone BiP [K09490; EC 5.6.1.10]
* STIP1 (120240148): stress-induced-phosphoprotein 1 [K09553]
* 120248000: stress-induced-phosphoprotein 1 [K09553]
* PPIF (120237319): peptidyl-prolyl cis-trans isomerase F, mitochondrial [K09565; EC 5.2.1.8]
* KIF5C (120240008): kinesin heavy chain [K10396; EC 5.6.1.3]
* KIF5B (120242748): kinesin-1 heavy chain [K10396; EC 5.6.1.3]
* KIF5A (120248003): kinesin heavy chain isoform X1 [K10396; EC 5.6.1.3]
* KLC4 (120231184): kinesin light chain 4 [K10407]
* KLC2 (120240204): kinesin light chain 2 isoform X1 [K10407]
* KLC3 (120243542): kinesin light chain 3 isoform X1 [K10407]
* KLC1 (120247769): kinesin light chain 1 isoform X1 [K10407]
* SEM1 (120240916): LOW QUALITY PROTEIN: 26S proteasome complex subunit SEM1 [K10881]
* NDUFB11 (120219870): NADH dehydrogenase [ubiquinone] 1 beta subcomplex subunit 11, mitochondrial [K11351]
* NDUFA12 (120234682): NADH dehydrogenase [ubiquinone] 1 alpha subcomplex subunit 12 [K11352]
* 120241397: NADH dehydrogenase (ubiquinone) 1 alpha subcomplex subunit 12 [K11352]
* NDUFA13 (120229332): NADH dehydrogenase [ubiquinone] 1 alpha subcomplex subunit 13 isoform X1 [K11353]
* CCL5 (120224392): C-C motif chemokine 5 [K12499]
* CAV2 (120223825): caveolin-2 [K12958]
* CAV3 (120231339): caveolin-3 [K12959]
* VDAC2 (120233718): voltage-dependent anion-selective channel protein 2 [K15040]
* 120234907: LOW QUALITY PROTEIN: voltage-dependent anion-selective channel protein 2-like [K15040]
* VDAC3 (120234009): voltage-dependent anion-selective channel protein 3 isoform X1 [K15041]
* MCU (120233756): calcium uniporter protein, mitochondrial [K20858]
* CYBB (120247804): NADPH oxidase 2 [K21421; EC 1.-.-.-]

The pathway described above: Prion disease - Hyaena hyaena (striped hyena)
KEGG pathway hhv05020
Class: Human Diseases > Neurodegenerative disease
